D-Amino acid metabolism - Chitinophaga horti
KEGG pathway chor00470
Organism: Chitinophaga horti (Prokaryotes > Bacteria > Bacteroidota > Chitinophaga)
Projected from a reference pathway through KEGG orthologs, so not all of it need apply to this organism.
Only part of this genome's gene assignments is listed here.
Class: Metabolism > Metabolism of other amino acids

Hydroxyproline degradation, trans-4-hydroxy-L-proline => 2-oxoglutarate (module M00948, partly present):
1. Hydroxyproline <=> cis-4-Hydroxy-D-proline (R03296, EC 5.1.1.8). Catalysed by 4-hydroxyproline epimerase: MKQ68_07025.
2. cis-4-Hydroxy-D-proline => 1-Pyrroline-4-hydroxy-2-carboxylate. Reaction R11428.
3. 1-Pyrroline-4-hydroxy-2-carboxylate => 2,5-Dioxopentanoate. 1-Pyrroline-4-hydroxy-2-carboxylate + H2O <=> 2,5-Dioxopentanoate + Ammonia (R02280, EC 3.5.4.22). Catalysed by 1-pyrroline-4-hydroxy-2-carboxylate deaminase: MKQ68_07000.
4. 2,5-Dioxopentanoate => 2-Oxoglutarate. 2,5-Dioxopentanoate + NADP+ + H2O <=> 2-Oxoglutarate + NADPH + H+ (R00264, EC 1.2.1.26). Catalysed by 2,5-dioxopentanoate dehydrogenase: MKQ68_07005.

Further reactions:
- L-Alanine <=> D-Alanine (R00401, EC 5.1.1.1). Catalysed by Alr-MurF fusion protein: MKQ68_24270.
- D-Alanine => D-Alanyl-D-alanine. ATP + 2 D-Alanine <=> ADP + Orthophosphate + D-Alanyl-D-alanine (R01150, EC 6.3.2.4). Catalysed by D-alanine-D-alanine ligase: MKQ68_13490.
- D-Glutamine => D-Glutamate. D-Glutamine + H2O <=> D-Glutamate + Ammonia (R01579, EC 3.5.1.2). Catalysed by phosphoribosylformylglycinamidine synthase subunit PurQ / glutaminase: purQ (MKQ68_24900).
- D-Glutamate => UDP-N-acetylmuramoyl-L-alanyl-D-glutamate. ATP + UDP-N-acetylmuramoyl-L-alanine + D-Glutamate <=> ADP + Orthophosphate + UDP-N-acetylmuramoyl-L-alanyl-D-glutamate (R02783, EC 6.3.2.9). Catalysed by UDP-N-acetylmuramoylalanine--D-glutamate ligase: murD (MKQ68_25755).
- N-Acetyl-D-glutamate <=> N-Acetyl-L-glutamate (R13097, EC 5.1.1.25). Catalysed by L-Ala-D/L-Glu epimerase / N-acetyl-D-glutamate racemase: MKQ68_14650.
- L-Glutamate <=> D-Glutamate (R00260, EC 5.1.1.3). Catalysed by glutamate racemase: murI (MKQ68_06165).
- D-Phenylalanine => Phenylpyruvate. D-Phenylalanine + H2O + Quinone <=> Phenylpyruvate + Ammonia + Hydroquinone (R01374, EC 1.4.5.1). Catalysed by D-amino-acid dehydrogenase: MKQ68_07030.
- LL-2,6-Diaminoheptanedioate <=> meso-2,6-Diaminoheptanedioate (R02735, EC 5.1.1.7). Catalysed by diaminopimelate epimerase: dapF (MKQ68_12340).
- meso-2,6-Diaminoheptanedioate => L-Lysine. meso-2,6-Diaminoheptanedioate <=> L-Lysine + CO2 (R00451, EC 4.1.1.20). Catalysed by diaminopimelate decarboxylase: lysA (MKQ68_25095).
